AGORA2 Bacteroides vulgatus PC510: Fatty acid oxidation
Organism: Bacteroides vulgatus PC510
15 reactions and 14 genes.

- H2O + O-Acylcarnitine <-> R total + L-Carnitine + H+ in the cytosol. O-Acylcarnitine acylhydrolase, encoded by WP_005843397.1 or WP_005842893.1.
- Acetyl-CoA + ATP + Bicarbonate -> ADP + H+ + Malonyl-CoA + phosphate in the cytosol. Acetyl Coenzyme A Carboxylase (EC 6.4.1.2), encoded by CUU_RS04485 or CUU_RS02110.
- acyl carrier protein + Malonyl-CoA <-> CoA + Malonyl-[acyl-carrier protein] in the cytosol. Malonyl Coenzyme A-Acp Transacylase (EC 2.3.1.85), encoded by CUU_RS09345 or WP_005843113.1.
- acyl carrier protein + Acetyl-CoA <-> Acetyl-ACP + CoA in the cytosol. Acetyl Coenzyme A Acp Transacylase (EC 2.3.1.38), encoded by (CUU_RS06625 or CUU_RS06775 or CUU_RS06635) and CUU_RS15330.
- H2O + Palmitoyl-CoA (n-C16:0CoA) -> CoA + H+ + Hexadecanoate (n-C16:0) in the cytosol. fatty-acid-CoA thioesterase (hexadecanoate) (EC 3.1.2.2, 3.1.2.22), encoded by CUU_RS05340 or WP_005850194.1.
- H2O + Stearoyl-CoA (n-C18:0CoA) -> CoA + H+ + octadecanoate (n-C18:0) in the cytosol. fatty-acid-CoA thioesterase (octadecanoate) (EC 3.1.2.2), encoded by CUU_RS05340 or WP_005850194.1.
- H2O + Octadecenoyl-CoA (n-C18:1CoA) -> CoA + H+ + octadecenoate (n-C18:1) in the cytosol. fatty-acid-CoA thioesterase (octadecenoate), encoded by WP_005850194.1 or CUU_RS05340.
- H2O + alpha-Linolenoyl-CoA -> CoA + H+ + alpha-linolenate in the cytosol. Palmitoyl Coenzyme A Hydrolase (EC 3.1.2.2), encoded by WP_005850194.1 or CUU_RS05340.
- H2O + timnodonyl coenzyme A -> CoA + H+ + timnodonic acid C20:5, n-3 in the cytosol. Palmitoyl Coenzyme A Hydrolase (EC 3.1.2.2), encoded by CUU_RS05340 or WP_005850194.1.
- cervonyl coenzyme A + H2O -> CoA + cervonic acid, C22:6 n-3 + H+ in the cytosol. Palmitoyl Coenzyme A Hydrolase (EC 3.1.2.2), encoded by WP_005850194.1 or CUU_RS05340.
- H2O + linoleic coenzyme A -> CoA + H+ + linoleate in the cytosol. Palmitoyl Coenzyme A Hydrolase (EC 3.1.2.2), encoded by CUU_RS05340 or WP_005850194.1.
- H2O + gamma-linolenoyl-CoA(4-) -> CoA + H+ + gamma-linolenate in the cytosol. Palmitoyl Coenzyme A Hydrolase (EC 3.1.2.2), encoded by CUU_RS05340 or WP_005850194.1.
- dihomo-gamma-linolenyl coenzyme A + H2O -> CoA + dihomo-gamma-linolenic acid (n-6) + H+ in the cytosol. Palmitoyl Coenzyme A Hydrolase (EC 3.1.2.2), encoded by CUU_RS05340 or WP_005850194.1.
- arachidonoyl-CoA(4-) + H2O -> arachidonate + CoA + H+ in the cytosol. Palmitoyl Coenzyme A Hydrolase (EC 3.1.2.2), encoded by CUU_RS05340 or WP_005850194.1.
- O2 + Palmitoyl-CoA (n-C16:0CoA) + All-trans-Retinol -> Retinyl Palmitate + CoA + H2O in the cytosol. Palmitoyl-CoA:retinol O-acyltransferase, encoded by CUU_RS14470 or WP_005840690.1.